Pyridoxal phosphate biosynthesis in Delftia acidovorans SPH-1

Genome GCF_000018665.1 (Betaproteobacteria); 6 of 8 orthologous groups present.

- PdxB, 4-phosphoerythronate dehydrogenase (COG1052; EC 1.1.1.290): DACI_RS01245 (WP_012202188.1, 328 aa), DACI_RS06860 (WP_012203287.1, 315 aa), DACI_RS13415 (WP_011517523.1, 327 aa), DACI_RS23875 (WP_012206537.1, 335 aa)
- dxs, Deoxyxylulose-5-phosphate synthase (COG1154; EC 2.2.1.7): DACI_RS11220 (WP_043783320.1, 626 aa)
- pdxA, 4-hydroxy-L-threonine phosphate dehydrogenase PdxA (COG1995; EC 1.1.1.262): DACI_RS09885 (WP_043783297.1, 568 aa), DACI_RS25185 (WP_012206780.1, 342 aa), DACI_RS27860 (WP_012207303.1, 353 aa)
- pdxJ, Pyridoxine 5'-phosphate synthase PdxJ (COG0854; EC 2.6.99.2): DACI_RS26575 (WP_012207057.1, 257 aa)
- pdxK, Pyridoxal/pyridoxine/pyridoxamine kinase (COG2240; EC 2.7.1.35): DACI_RS21855 (WP_012206139.1, 303 aa)
- pdxH, Pyridoxine/pyridoxamine 5'-phosphate oxidase (COG0259; EC 1.4.3.5): DACI_RS19770 (WP_012205769.1, 215 aa)
Not found in this genome: SNZ1 (COG0214), SNZ2 (COG0311)
